# Protein biosynthesis > translation initiation > eIF2A-eIF5B initiator tRNA carrier complex > component eIF2A

Organism: Cucumis sativus
Source: MapMan bin assignment (MapMan store resource 536)

Genes assigned to this bin (1):
- csav3_4g002810

Identifier: 17.3.3.1
Parent bin: Protein biosynthesis > translation initiation > eIF2A-eIF5B initiator tRNA carrier complex
